# Biosynthesis of various plant secondary metabolites - Bacteroides thetaiotaomicron VPI-5482
KEGG pathway bth00999
Organism: Bacteroides thetaiotaomicron VPI-5482 (Prokaryotes > Bacteria > Bacteroidota > Bacteroides)
Genes are placed on KEGG's reference pathway by orthology. The organism may not use every step.
Class: Metabolism > Biosynthesis of other secondary metabolites

Reactions
- L-Methionine => S-Adenosyl-L-methionine. Orthophosphate + Diphosphate + S-Adenosyl-L-methionine <=> ATP + L-Methionine + H2O (R00177, EC 2.5.1.6). Catalysed by S-adenosylmethionine synthetase: BT_3219.
- cis-beta-D-Glucosyl-2-hydroxycinnamate => cis-2-Hydroxycinnamate. cis-beta-D-Glucosyl-2-hydroxycinnamate + H2O <=> cis-2-Hydroxycinnamate + D-Glucose (R04998, EC 3.2.1.21). Catalysed by beta-glucosidase: BT_1778, BT_1780, BT_1872, BT_2854, BT_3009, BT_3300, BT_3314, BT_3567, BT_4714.
